A KEGG organism pathway
Organism: Klebsiella planticola (Prokaryotes > Bacteria > Enterobacteria > Klebsiella)
Genes are placed on KEGG's reference pathway by orthology. The organism may not use every step.

Reaction sequence 1:
Step 1: D-Fructose 6-phosphate <=> D-Mannose 6-phosphate. D-Mannose 6-phosphate <=> D-Fructose 6-phosphate (R00772, EC 5.3.1.8). Catalysed by mannose-6-phosphate isomerase: B1209_11855.
Step 2: D-Mannose 6-phosphate <=> D-Mannose 1-phosphate (R01818, EC 5.4.2.8). Catalysed by phosphomannomutase: B1209_08305.
Step 3: D-Mannose 1-phosphate => GDP-mannose. GTP + D-Mannose 1-phosphate <=> Diphosphate + GDP-mannose (R00885, EC 2.7.7.13). Catalysed by mannose-1-phosphate guanylyltransferase: B1209_08300.

Further reactions:
  D-Fructose => D-Fructose 6-phosphate. ATP + D-Fructose <=> ADP + D-Fructose 6-phosphate (R00760, EC 2.7.1.4). Catalysed by fructokinase: B1209_20175, B1209_21495.
  D-Fructose 6-phosphate => D-Fructose 1,6-bisphosphate. ATP + D-Fructose 6-phosphate <=> ADP + D-Fructose 1,6-bisphosphate (R00756, EC 2.7.1.11). Catalysed by 6-phosphofructokinase 1: B1209_26405, B1209_26610; 6-phosphofructokinase 2: B1209_10670.
  D-Fructose 1,6-bisphosphate => D-Fructose 6-phosphate. D-Fructose 1,6-bisphosphate + H2O <=> D-Fructose 6-phosphate + Orthophosphate (R00762, EC 3.1.3.11). Catalysed by fructose-1,6-bisphosphatase II: B1209_00525, B1209_03960; fructose-1,6-bisphosphatase I: B1209_24395.
  D-Fructose 1,6-bisphosphate <=> D-Glyceraldehyde 3-phosphate. D-Fructose 1,6-bisphosphate <=> Glycerone phosphate + D-Glyceraldehyde 3-phosphate (R01068, EC 4.1.2.13). Catalysed by fructose-bisphosphate aldolase, class II: B1209_03985, B1209_26595; fructose-bisphosphate aldolase, class I: B1209_08050.
  D-Glyceraldehyde 3-phosphate <=> Glycerone phosphate (R01015, EC 5.3.1.1). Catalysed by triosephosphate isomerase (TIM): B1209_00505.
  D-Fructose 1-phosphate <=> Glycerone phosphate + D-Glyceraldehyde (R02568, EC 4.1.2.13). Catalysed by fructose-bisphosphate aldolase, class II: B1209_03985, B1209_26595; fructose-bisphosphate aldolase, class I: B1209_08050.
  D-Fructose 1-phosphate => D-Fructose 1,6-bisphosphate. ATP + D-Fructose 1-phosphate <=> ADP + D-Fructose 1,6-bisphosphate (R13203, EC 2.7.1.56). Catalysed by 1-phosphofructokinase: B1209_07735.
  D-Fructose => D-Fructose 1-phosphate. Protein N(pi)-phospho-L-histidine + D-Fructose <=> Protein histidine + D-Fructose 1-phosphate (R03232, EC 2.7.1.202). Catalysed by fructose PTS system EIIBC or EIIC component: B1209_07740.
  D-Mannose => D-Mannose 6-phosphate. Protein N(pi)-phospho-L-histidine + D-Mannose <=> Protein histidine + D-Mannose 6-phosphate (R02630, EC 2.7.1.191). Catalysed by mannose PTS system EIIA component: B1209_23025; mannose PTS system EIIAB component: B1209_09570; mannose PTS system EIIC component: B1209_09565, B1209_23035; mannose PTS system EIID component: B1209_09560.
  L-Rhamnose <=> L-Rhamnulose (R02437, EC 5.3.1.14). Catalysed by L-rhamnose isomerase: B1209_26465.
  L-Rhamnulose => L-Rhamnulose 1-phosphate. ATP + L-Rhamnulose <=> ADP + L-Rhamnulose 1-phosphate (R03014, EC 2.7.1.5). Catalysed by rhamnulokinase: B1209_26460.
  D-Sorbitol <=> D-Fructose. D-Sorbitol + NAD+ <=> D-Fructose + NADH + H+ (R00875, EC 1.1.1.14). Catalysed by L-iditol 2-dehydrogenase: B1209_01230, B1209_16040.
  alpha-D-Glucose <=> D-Fructose (R00878, EC 5.3.1.5). Catalysed by xylose isomerase: B1209_00870, B1209_08890, B1209_23925.
  D-Sorbitol => Sorbitol 6-phosphate. Protein N(pi)-phospho-L-histidine + D-Sorbitol <=> Protein histidine + Sorbitol 6-phosphate (R05820, EC 2.7.1.198). Catalysed by glucitol/sorbitol PTS system EIIA component: B1209_05400; glucitol/sorbitol PTS system EIIB component: srlE (B1209_05405), B1209_23975; glucitol/sorbitol PTS system EIIC component: B1209_23965.
  Sorbitol 6-phosphate <=> Sorbose 1-phosphate. Sorbitol 6-phosphate + NADP+ <=> Sorbose 1-phosphate + NADPH + H+ (R03234, EC 1.1.1.-). Catalysed by L-sorbose 1-phosphate reductase: B1209_03955, B1209_25520.
  Sorbitol 6-phosphate <=> D-Fructose 6-phosphate. Sorbitol 6-phosphate + NAD+ <=> D-Fructose 6-phosphate + NADH + H+ (R07133, EC 1.1.1.140). Catalysed by sorbitol-6-phosphate 2-dehydrogenase: B1209_05395, B1209_25495.
  L-Fuculose => L-Fuculose 1-phosphate. ATP + L-Fuculose <=> ADP + L-Fuculose 1-phosphate (R03241, EC 2.7.1.51). Catalysed by L-fuculokinase: B1209_04865.
  L-Fuculose 1-phosphate => (S)-Lactaldehyde + Glycerone phosphate. L-Fuculose 1-phosphate <=> Glycerone phosphate + (S)-Lactaldehyde (R02262, EC 4.1.2.17). Catalysed by L-fuculose-phosphate aldolase: B1209_04880.
  D-Allose => D-Allose 6-phosphate. ATP + D-Allose <=> ADP + D-Allose 6-phosphate (R03576, EC 2.7.1.55). Catalysed by allose kinase: B1209_25120.
  D-Allulose 6-phosphate <=> D-Fructose 6-phosphate (R09031, EC 5.1.3.-). Catalysed by D-allulose-6-phosphate 3-epimerase: B1209_13405, B1209_25115.
  L-Sorbose => Sorbose 1-phosphate. Protein N(pi)-phospho-L-histidine + L-Sorbose <=> Protein histidine + Sorbose 1-phosphate (R04076, EC 2.7.1.206). Catalysed by sorbose PTS system EIIA component: B1209_25500; sorbose PTS system EIIC component: B1209_25510; sorbose PTS system EIID component: B1209_25515.
  L-Fucose => L-Fucono-1,5-lactone. L-Fucose + NAD+ <=> L-Fucono-1,5-lactone + NADH + H+ (R08926, EC 1.1.1.122). Catalysed by D-threo-aldose 1-dehydrogenase: B1209_08605.
  alpha-L-Fucopyranose <=> beta-L-Fucopyranose (R10764, EC 5.1.3.29). Catalysed by L-fucose mutarotase: B1209_04860, B1209_21830.
  D-Mannitol 1-phosphate <=> D-Fructose 6-phosphate. D-Mannitol 1-phosphate + NAD+ <=> D-Fructose 6-phosphate + NADH + H+ (R00758, EC 1.1.1.17). Catalysed by mannitol-1-phosphate 5-dehydrogenase: B1209_00775.
  Mannitol <=> D-Fructose. Mannitol + NAD+ <=> D-Fructose + NADH + H+ (R00868, EC 1.1.1.11). Catalysed by D-arabinitol 4-dehydrogenase: B1209_08080.
  D-Mannitol 1-phosphate <=> Mannitol. D-Mannitol 1-phosphate + H2O <=> Mannitol + Orthophosphate (R02167, EC 3.1.3.22). Catalysed by mannitol-1-/sugar-/sorbitol-6-phosphatase: B1209_07275; mannitol-1-/sugar-/sorbitol-6-/2-deoxyglucose-6-phosphatase: B1209_08095, B1209_15805.
  Mannitol => D-Mannitol 1-phosphate. Protein N(pi)-phospho-L-histidine + Mannitol <=> Protein histidine + D-Mannitol 1-phosphate (R02704, EC 2.7.1.197). Catalysed by mannitol PTS system EIIA component: cmtB (B1209_03945), B1209_14720; mannitol PTS system EIICBA or EIICB component: B1209_00780.

Name of this pathway: Fructose and mannose metabolism - Klebsiella planticola
KEGG pathway rpln00051
Class: Metabolism > Carbohydrate metabolism

Modules complete in this genome:
  GDP-Man biosynthesis, Fru-6P => GDP-Man (M01000)
